Organism: Solanum lycopersicum

Ligands in cell-cell communication lists:
1. SlMMP1: listed by PlantPhoneDB; from orthologs
2. SlMMP2: listed by PlantPhoneDB; from orthologs

Receptor: K4BZW6